Gluconeogenesis in Oceanimonas GK1

Genome GCF_000243075.1 (Gammaproteobacteria); 3 of 6 orthologous groups present.

- PpsA, Phosphoenolpyruvate synthase/pyruvate phosphate dikinase (COG0574; EC 2.7.9.1;EC 2.7.9.2): GU3_RS12395 (WP_014292877.1, 791 aa)
  pyruvate + phosphate + ATP = phosphoenolpyruvate + AMP + diphosphate + H(+); pyruvate + ATP + H2O = phosphoenolpyruvate + AMP + phosphate + 2 H(+)
- Fbp, Fructose-1,6-bisphosphatase (COG0158; EC 3.1.3.11): GU3_RS09585 (WP_014292331.1, 339 aa)
  beta-D-fructose 1,6-bisphosphate + H2O = beta-D-fructose 6-phosphate + phosphate
- SuhB, Archaeal fructose-1,6-bisphosphatase (COG0483; EC 3.1.3.11): GU3_RS13555 (WP_014293095.1, 267 aa)
  beta-D-fructose 1,6-bisphosphate + H2O = beta-D-fructose 6-phosphate + phosphate
Not found in this genome: PckA (COG1866), PckG (COG1274), FbpC (COG3855)
